Pathway: Phenylalanine metabolism - Pectobacterium quasiaquaticum
KEGG pathway pqu00360
Organism: Pectobacterium quasiaquaticum (Prokaryotes > Bacteria > Enterobacteria > Pectobacterium)
Projected from a reference pathway through KEGG orthologs, so not all of it need apply to this organism.
Class: Metabolism > Amino acid metabolism

[Reactions]
Phenylpyruvate <=> L-Phenylalanine. L-Phenylalanine + 2-Oxoglutarate <=> Phenylpyruvate + L-Glutamate (R00694, EC 2.6.1.1, 2.6.1.57, 2.6.1.9). Catalysed by aspartate aminotransferase: IG609_008530; histidinol-phosphate aminotransferase: hisC (IG609_008330); aromatic-amino-acid transaminase: IG609_016535.
D-Phenylalanine => Phenylpyruvate. D-Phenylalanine + H2O + Quinone <=> Phenylpyruvate + Ammonia + Hydroquinone (R01374, EC 1.4.5.1). Catalysed by D-amino-acid dehydrogenase: IG609_009675.
D-Phenylalanine <=> Phenylpyruvate. D-Phenylalanine + 2-Oxoglutarate <=> Phenylpyruvate + D-Glutamate (R01582, EC 2.6.1.21). Catalysed by D-alanine transaminase: IG609_006135.
L-Phenylalanine => 2-Phenylacetamide. L-Phenylalanine + Oxygen <=> 2-Phenylacetamide + CO2 (R00698, EC 1.11.1.21). Catalysed by catalase-peroxidase: katG (IG609_011360).

[Compounds on the reference map, across all species]
Pyruvate; Acetyl-CoA; Succinate; L-Phenylalanine; L-Tyrosine; Acetaldehyde; Succinyl-CoA; Fumarate; Phenylpyruvate; trans-Cinnamate; Benzoyl-CoA; Phenylacetyl-CoA; 2-Hydroxy-2,4-pentadienoate; Phenylacetaldehyde; 4-Hydroxyphenylacetate; 3-(2-Hydroxyphenyl)propanoate; trans-2-Hydroxycinnamate; alpha-Oxo-benzeneacetic acid; 3-Oxoadipyl-CoA; D-Phenylalanine; 2-Phenylacetamide; 2-Hydroxy-3-phenylpropenoate; N-Acetyl-L-phenylalanine; 4-Hydroxy-2-oxopentanoate; 3-(2,3-Dihydroxyphenyl)propanoate; Phenylacetylglutamine; 2-Hydroxy-6-oxonona-2,4-diene-1,9-dioate; Phenethylamine; 3-Hydroxyphenylacetate; Phenylacetylglycine; Phenyllactate; Phenylpropanoate; 2-Hydroxyphenylacetate; Phenylethyl alcohol; 2,6-Dihydroxyphenylacetate; Phenylacetic acid; 3-(3-Hydroxyphenyl)propanoic acid; cis-3-(Carboxy-ethyl)-3,5-cyclo-hexadiene-1,2-diol; trans-3-Hydroxycinnamate; cis-3-(3-Carboxyethenyl)-3,5-cyclohexadiene-1,2-diol; trans-2,3-Dihydroxycinnamate; 2-Hydroxy-6-ketononatrienedioate; 5-Carboxy-2-pentenoyl-CoA; (3S)-3-Hydroxyadipyl-CoA; Phenylglyoxylyl-CoA; 3-Oxo-5,6-dehydrosuberyl-CoA; 3-Oxo-5,6-dehydrosuberyl-CoA semialdehyde; 2-Oxepin-2(3H)-ylideneacetyl-CoA; 2-(1,2-Epoxy-1,2-dihydrophenyl)acetyl-CoA; Polyporic acid

[Related pathways]
Glycolysis / Gluconeogenesis; Citrate cycle (TCA cycle); Tyrosine metabolism; Benzoate degradation; Phenylalanine, tyrosine and tryptophan biosynthesis
